# Sedoheptulose Bisphosphate Bypass (SMP0488284, PW511872)

Organism: Sutterella parvirubra YIT 11816
Category: Metabolite Pathway / Metabolic
Propagated by homology from SMP0002110

## Description
Sedoheptulose bisphospate bypass pathway demonstrates a series of reaction that form D-Erythrose 4-phosphate for pentose phosphate pathway and glycerone phosphate for glycolysis and pyruvate dehydrogenase pathway. D-Sedoheptulose 7-phosphate is obtained from pentose phosphate pathway, which later converted to sedoheptulose 1,7-bisphosphate via 6-phosphofructokinase-1. Fructose-bisphosphate aldolase class 2 catalyzes sedoheptulose 1,7-bisphosphate to form D-Erythrose 4-phosphate and pyruvate dehydrogenase.

## Proteins
Uracil phosphoribosyltransferase; Aldolase; Pyruvate dehydrogenase

## Genes in the diagram
upp, HMPREF9440_01991, HMPREF9440_00372

## Compounds and other labels in the diagram
Adenosine diphosphate; Adenosine triphosphate; D-Erythrose 4-phosphate; D-Sedoheptulose 7-phosphate; Glycerone phosphate; Hydrogen Ion; Phosphate; Protein; Sedoheptulose 1,7-bisphosphate